One subsystem of EMBL GEMs Dietzia alimentaria 72, a genome-scale metabolic model of Dietzia alimentaria 72: 4 reactions and 3 genes.
The model file names no subsystems; reactions are grouped by the subsystem or pathway that their identifiers have in BiGG, VMH, KEGG or MetaCyc, so a group may be only a fragment of its pathway.

reaction | equation | compartment | EC | gene rule | PMID
2-oxoglutarate synthase (rev) | 2-Oxoglutarate + Coenzyme A + H+ + Oxidized ferredoxin => CO2 + Succinyl-CoA + Reduced ferredoxin | cytosol | 1.2.7.3 | - | -
Pyruvate carboxylase | ATP + Bicarbonate + Pyruvate => ADP + H+ + Oxaloacetate + Phosphate | cytosol | 6.4.1.1 | WP_010541827.1 or WP_081477201.1 | -
Pyruvate dehydrogenase (dihydrolipoamide dehydrogenase) reversible | Nicotinamide adenine dinucleotide + Dihydrolipoamide => H+ + Nicotinamide adenine dinucleotide - reduced + Lipoamide | cytosol | 1.8.1.4 | WP_010540897.1 | -
Oxoglutarate dehydrogenase (lipoamide) | 2-Oxoglutarate + H+ + Lipoamide <=> CO2 + S Succinyldihydrolipoamide | cytosol | 1.2.4.2 | - | -

Subsystem: TCA cycle